One subsystem of EMBL GEMs Cylindrospermum stagnale PCC 7417, a genome-scale metabolic model of Cylindrospermum stagnale PCC 7417: 18 reactions and 18 genes.
The model file names no subsystems; reactions are grouped by the subsystem or pathway that their identifiers have in BiGG, VMH, KEGG or MetaCyc, so a group may be only a fragment of its pathway.

- H2O + (S)-3-Hydroxyisobutyryl-CoA -> CoA + H+ + 3-Hydroxy-2-methylpropanoate in the cytosol. 3-hydroxyisobutyryl-CoA hydrolase (EC 3.1.2.4), no gene assigned.
- NAD+ + 3-Hydroxy-2-methylpropanoate -> H+ + NADH + (S)-Methylmalonate semialdehyde in the cytosol. 3-hydroxyisobutyrate dehydrogenase (EC 1.1.1.35), no gene assigned.
- O2 + 2 Isobutyryl-CoA -> 2 H2O + 2 2-Methylprop-2-enoyl-CoA in the cytosol. Acyl CoA dehydrogenase  isobutyryl CoA (EC 1.3.99.2), encoded by WP_015206569.1 or WP_015211414.1.
- (R)-2,3-Dihydroxy-3-methylbutanoate -> 3-Methyl-2-oxobutanoate + H2O in the cytosol. Dihydroxy-acid dehydratase (2,3-dihydroxy-3-methylbutanoate) (EC 4.2.1.9), encoded by WP_015206018.1 or WP_015207259.1.
- 3-Methyl-2-oxobutanoate + Acetyl-CoA + H2O -> 3-Carboxy-3-hydroxy-4-methylpentanoate + CoA + H+ in the cytosol. 2-isopropylmalate synthase (EC 2.3.3.13), encoded by WP_015205803.1 or WP_015205931.1 or WP_015209920.1 or WP_015211352.1.
- 2-Isopropylmaleate + H2O <-> 3-Carboxy-3-hydroxy-4-methylpentanoate in the cytosol. 2-isopropylmalate hydratase (EC 4.2.1.33), encoded by WP_015210993.1 and WP_041233299.1.
- 3-Methyl-2-oxobutanoate + L-Alanine -> Pyruvate + L-Valine in the cytosol. Valine-pyruvate aminotransferase (EC 2.6.1.66), encoded by WP_015208773.1.
- 2-Oxobutanoate + H+ + Pyruvate -> (S)-2-Aceto-2-hydroxybutanoate + CO2 in the cytosol. 2-aceto-2-hydroxybutanoate synthase (EC 2.2.1.6), encoded by WP_015205905.1 and WP_015206363.1 and WP_015209539.1.
- (S)-2-Aceto-2-hydroxybutanoate + H+ + NADPH <-> (R)-2,3-Dihydroxy-3-methylpentanoate + NADP+ in the cytosol. Ketol-acid reductoisomerase (2-Acetolactate) (EC 1.1.1.86), encoded by WP_015209718.1.
- (R)-2,3-Dihydroxy-3-methylpentanoate -> (S)-3-Methyl-2-oxopentanoate + H2O in the cytosol. Dihydroxy-acid dehydratase (2,3-dihydroxy-3-methylpentanoate) (EC 4.2.1.9), encoded by WP_015206018.1 or WP_015207259.1.
- 2-Oxoglutarate + L-Isoleucine <-> (S)-3-Methyl-2-oxopentanoate + L-Glutamate in the cytosol. Isoleucine transaminase (EC 2.6.1.42), no gene assigned.
- 2-Oxoglutarate + L-Leucine <-> 4-Methyl-2-oxopentanoate + L-Glutamate in the cytosol. Leucine transaminase (EC 2.6.1.67), no gene assigned.
- H+ + 2 Pyruvate -> (S)-2-Acetolactate + CO2 in the cytosol. Acetolactate synthase (EC 2.2.1.6), encoded by WP_015205905.1 and WP_015206363.1 and WP_015209539.1.
- (R)-2,3-Dihydroxy-3-methylbutanoate + NADP+ <-> (S)-2-Acetolactate + H+ + NADPH in the cytosol. Ketol-acid reductoisomerase (2,3-dihydroxy-3-methylbutanoate) (EC 1.1.1.86), encoded by WP_015209718.1.
- 3-Carboxy-2-hydroxy-4-methylpentanoate + NAD+ -> 3-Carboxy-4-methyl-2-oxopentanoate + H+ + NADH in the cytosol. 3-isopropylmalate dehydrogenase (EC 1.1.1.85), encoded by WP_015208376.1.
- 3-Carboxy-4-methyl-2-oxopentanoate + H+ -> 4-Methyl-2-oxopentanoate + CO2 in the cytosol. 2-Oxo-4-methyl-3-carboxypentanoate decarboxylation (EC 1.1.1.85), spontaneous (no gene).
- 3-Carboxy-2-hydroxy-4-methylpentanoate <-> 2-Isopropylmaleate + H2O in the cytosol. 3-isopropylmalate dehydratase (EC 4.2.1.33), encoded by WP_015210993.1 and WP_041233299.1.
- L-Threonine -> 2-Oxobutanoate + Ammonium in the cytosol. L-threonine deaminase (EC 4.3.1.19), encoded by WP_015207116.1 or WP_015208338.1.

Genes: WP_015205905.1, WP_015206363.1, WP_015209539.1, WP_015206569.1, WP_015211414.1, WP_015206018.1, WP_015207259.1, WP_015208376.1, WP_015210993.1, WP_041233299.1, WP_015205803.1, WP_015205931.1, WP_015209920.1, WP_015211352.1, WP_015209718.1, WP_015207116.1, WP_015208338.1, WP_015208773.1

Subsystem: Valine, leucine, and isoleucine metabolism